S-adenosyl-L-methionine biosynthesis in Mediterraneibacter torques

Class: Amino-acid biosynthesis. Proteins placed by automatic annotation (unreviewed entries).

Sub-pathway: S-adenosyl-L-methionine from L-methionine
Step 1 of 1: methionine adenosyltransferase (EC 2.5.1.6). Genes: metK (RTSSTS7063_01369, A0A564TIU8)
  L-methionine + ATP + H2O = S-adenosyl-L-methionine + phosphate + diphosphate [RHEA:21080]
